MapMan bin: Phytohormone action > auxin > transport
Species: Carpinus fangiana
Database: MapMan bin assignment (PLAZA 5.0)
Identifier: 11.2.4
Parent bin: Phytohormone action > auxin
Child terms with annotated genes: Phytohormone action > auxin > transport > polar auxin transport (10); Phytohormone action > auxin > transport > auxin efflux transporter (PILS) (8); Phytohormone action > auxin > transport > auxin efflux transporter (ABCB19) (1)

Phytohormone action > auxin > transport > polar auxin transport (10):
- Cfa003341
- Cfa018369
- Cfa006261
- Cfa007698
- Cfa008612
- Cfa000864
- Cfa019991
- Cfa019659
- Cfa006271
- Cfa007514

Phytohormone action > auxin > transport > auxin efflux transporter (PILS) (8):
- Cfa023284
- Cfa007868
- Cfa011005
- Cfa007117
- Cfa016994
- Cfa007099
- Cfa008580
- Cfa014147

Phytohormone action > auxin > transport > auxin efflux transporter (ABCB19) (1):
- Cfa007533
